L-glutamine biosynthesis I

Organism: Zea mays Ky21
Source: MaizeGDB_E2P2_Ky21 E2P2 pathway table (computationally predicted pathway/genome database)

Identifier: GLNSYN-PWY
Synonyms: L-glutamine - L-glutamate pathway
Pathway class: Ammonia Assimilation; L-glutamine Biosynthesis
Part of: ammonia assimilation cycle I
Linked pathways: L-glutamate -> L-glutamate Biosynthesis
Evidence in the reference record: experimental

Summary (from the reference record of this pathway):
In addition to be a building block for protein synthesis, glutamine, along with glutamate, asparagine, and aspartate are used to transport nitrogen through out the plant, and they represent 70% total free amino acids in Arabidopsis. Nitrogen is first assimilated from the soil into glutamine and glutamate via glutamine synthetase and glutamate synthase, and later into aspartate and asparagine via aspartate aminotransferase and asparagine synthetase. Plants have two types of glutamine synthetase isoenzymes: one located in the cytosol (GS1) and the other in the chloroplast (GS2). The Arabidopsis GS1 is encoded by a small family of five genes, whereas GS2 is encoded by a single gene. GS1 is the major form of glutamine synthetase detected in the root. In leaves, both GS1 and GS2 are abundant. GS1 is induced by sucrose. GS2 is induced by light (indeed phytochrome) and sucrose. The sucrose-inductions of GS1 and GS2 are at both mRNA and enzyme activity levels. In contrast, amino acids (aspartate, asparagine, glutamate and glutamine) were shown to have an antagonistic effect on the sucrose-induction of GS1 and GS2. Thus, the metabolic regulation of GS1 and GS2 in plant is controlled by the relative ratio of carbon versus nitrogen[PMID 10482686].

Steps:
1. ammonium + L-glutamate + ATP => H+ + L-glutamine + ADP + phosphate (EC 6.3.1.2; GLUTAMINESYN-RXN)
   enzyme: glutamine synthetase, encoded by Zm00031ab009580, Zm00031ab048660, Zm00031ab057290, Zm00031ab059070, Zm00031ab197800, Zm00031ab264540, Zm00031ab302340, Zm00031ab415860, Zm00031ab450550

Genes (9): Zm00031ab009580, Zm00031ab048660, Zm00031ab057290, Zm00031ab059070, Zm00031ab197800, Zm00031ab264540, Zm00031ab302340, Zm00031ab415860, Zm00031ab450550
